1,6-anhydro-N-acetylmuramate degradation in Streptomyces netropsis

Class: Amino-sugar metabolism. Proteins placed by automatic annotation (unreviewed entries).

Member: anhydro-N-acetylmuramic acid kinase (EC 2.7.1.170). Genes: anmK (FHS38_006836, A0A7W7LJK6)
  1,6-anhydro-N-acetyl-beta-muramate + ATP + H2O = N-acetyl-D-muramate 6-phosphate + ADP + H(+) [RHEA:24952]
